A KEGG organism pathway
Organism: Rhodococcus qingshengii (Prokaryotes > Bacteria > Actinomycetota > Rhodococcus)
Projected from a reference pathway through KEGG orthologs, so not all of it need apply to this organism.

Reactions
  Succinate + Quinone => Fumarate + Hydroquinone. Quinone + Succinate <=> Hydroquinone + Fumarate (R02164, EC 1.3.5.1). Catalysed by succinate dehydrogenase flavoprotein subunit: C1M55_10310, sdhA (C1M55_27885); succinate dehydrogenase iron-sulfur subunit: C1M55_10305, C1M55_27890; succinate dehydrogenase cytochrome b subunit: sdhC (C1M55_10320), C1M55_27880; succinate dehydrogenase membrane anchor subunit: C1M55_10315.
  Ubiquinone + NADH + H+ => Ubiquinol + NAD+. Ubiquinone + NADH + H+ + 4 H+ <=> Ubiquinol + NAD+ + 4 H+ (R11945, EC 7.1.1.2). Catalysed by NADH-quinone oxidoreductase subunit A: C1M55_13775; NADH-quinone oxidoreductase subunit B: C1M55_13770; NADH-quinone oxidoreductase subunit C: C1M55_13765; NADH-quinone oxidoreductase subunit D: C1M55_13760; NADH-quinone oxidoreductase subunit E: C1M55_13755; NADH-quinone oxidoreductase subunit F: C1M55_13750; NADH-quinone oxidoreductase subunit G: C1M55_13745; NADH-quinone oxidoreductase subunit H: C1M55_13740; NADH-quinone oxidoreductase subunit I: C1M55_13735; NADH-quinone oxidoreductase subunit J: C1M55_13730; NADH-quinone oxidoreductase subunit K: C1M55_13725; NADH-quinone oxidoreductase subunit L: C1M55_13720; NADH-quinone oxidoreductase subunit M: C1M55_13715; NADH-quinone oxidoreductase subunit N: C1M55_13710.

Other genes on the map
  C1M55_15520: NAD(P)/FAD-dependent oxidoreductase [K03885; EC 1.6.5.9]
  C1M55_22375: NAD(P)/FAD-dependent oxidoreductase [K03885; EC 1.6.5.9]
  C1M55_28460: NAD(P)/FAD-dependent oxidoreductase [K03885; EC 1.6.5.9]
  C1M55_12170: oxidoreductase [K03885; EC 1.6.5.9]
  C1M55_17710: menaquinol-cytochrome C reductase [K03890; EC 7.1.1.8]
  C1M55_17715: cytochrome bc complex cytochrome b subunit [K03891; EC 7.1.1.8]
  C1M55_17705: cytochrome C [K03889; EC 7.1.1.8]
  C1M55_15185: protoheme IX farnesyltransferase [K02257; EC 2.5.1.141]
  C1M55_17730: cytochrome c oxidase subunit 4 [K27109; EC 7.1.1.9]
  C1M55_17700: heme-copper oxidase subunit III [K02276; EC 7.1.1.9]
  ctaD (C1M55_06120): cytochrome c oxidase subunit I [K02274; EC 7.1.1.9]
  ctaD (C1M55_12305): cytochrome c oxidase subunit I [K02274; EC 7.1.1.9]
  ctaD (C1M55_22905): cytochrome c oxidase subunit I [K02274; EC 7.1.1.9]
  C1M55_17735: cytochrome C oxidase subunit II [K02275; EC 7.1.1.9]
  C1M55_15200: heme A synthase [K02259; EC 1.17.99.9]
  C1M55_24550: cytochrome ubiquinol oxidase subunit I [K00425; EC 7.1.1.7]
  cydB (C1M55_24545): cytochrome d ubiquinol oxidase subunit II [K00426; EC 7.1.1.7]
  C1M55_19390: F0F1 ATP synthase subunit alpha [K02111; EC 7.1.2.2, 7.2.2.1]
  atpD (C1M55_19380): ATP synthase subunit beta [K02112; EC 7.1.2.2, 7.2.2.1]
  C1M55_19385: F0F1 ATP synthase subunit gamma [K02115]
  C1M55_19395: F0F1 ATP synthase subunit delta [K02113]
  C1M55_19375: F0F1 ATP synthase subunit epsilon [K02114]
  atpB (C1M55_19410): ATP synthase F0 subunit A [K02108]
  C1M55_19400: F0F1 ATP synthase subunit B [K02109]
  atpE (C1M55_19405): ATP synthase F0 subunit C [K02110]
  C1M55_03450: inorganic pyrophosphatase [K01507; EC 3.6.1.1]
  C1M55_17910: inorganic pyrophosphatase [K01507; EC 3.6.1.1]
  C1M55_12590: RNA degradosome polyphosphate kinase [K00937; EC 2.7.4.1]
  ppk2 (C1M55_07760): polyphosphate kinase 2 [K22468; EC 2.7.4.34]
  ppk2 (C1M55_23080): polyphosphate kinase 2 [K22468; EC 2.7.4.34]

The pathway described above: Oxidative phosphorylation - Rhodococcus qingshengii
KEGG pathway rqi00190
Class: Metabolism > Energy metabolism

Modules complete in this genome
  NADH:quinone oxidoreductase, prokaryotes (M00144)
  Succinate dehydrogenase, prokaryotes (M00149)
  Cytochrome bc1 complex respiratory unit (M00151)
  Cytochrome c oxidase, prokaryotes (M00155)
  F-type ATPase, prokaryotes and chloroplasts (M00157)
